One subsystem of EMBL GEMs Nocardia nova SH22a, a genome-scale metabolic model of Nocardia nova SH22a: 16 reactions and 12 genes.
The model file names no subsystems; reactions are grouped by the subsystem or pathway that their identifiers have in BiGG, VMH, KEGG or MetaCyc, so a group may be only a fragment of its pathway.

1. Homoserine O trans acetylase, EC 2.3.1.31
   Acetyl-CoA + L-Homoserine <=> Coenzyme A + O Acetyl L homoserine  (cytosol)
   Genes: WP_025347389.1

2. O acetylhomoserine  thiol  lyase, EC 2.5.1.49
   Hydrogen sulfide + O Acetyl L homoserine => Acetate + H+ + L-Homocysteine  (cytosol)
   Genes: WP_025349319.1

3. Adenosylhomocysteinase, EC 3.3.1.1
   S-Adenosyl-L-homocysteine + H2O <=> Adenosine + L-Homocysteine  (cytosol)
   Genes: WP_025352415.1

4. Cystathionine beta synthase, EC 4.2.1.22
   L-Homocysteine + L-Serine => L-Cystathionine + H2O  (cytosol)
   Genes: WP_025352649.1

5. Cystathionine b-lyase, EC 4.4.1.8
   L-Cystathionine + H2O => L-Homocysteine + Ammonium + Pyruvate  (cytosol)
   Genes: WP_025349473.1

6. Homocysteine S-methyltransferase, EC 2.1.1.10
   S-Adenosyl-L-methionine + L-Homocysteine => S-Adenosyl-L-homocysteine + H+ + L-Methionine  (cytosol)
   Genes: WP_025353075.1

7. Cytosine 5 methyltransferase, EC 2.1.1.37
   S-Adenosyl-L-methionine + Cytosine <=> S-Adenosyl-L-homocysteine + H+ + 5-Methylcytosine  (cytosol)

8. Methionine adenosyltransferase, EC 2.5.1.6
   ATP + H2O + L-Methionine => S-Adenosyl-L-methionine + Phosphate + Diphosphate  (cytosol)
   Genes: WP_025350702.1

9. Methionine oxidation (spontaneous)
   Hydrogen peroxide + L-Methionine => H2O + L-Methionine Sulfoxide  (cytosol)
   Genes: none (spontaneous)

10. L-methionine-S-oxide reductase, EC 1.8.4.14
   L-Methionine Sulfoxide + Reduced thioredoxin => H2O + L-Methionine + Oxidized thioredoxin  (cytosol)
   Genes: WP_025348295.1

11. Methionine oxidation 2 (spontaneous)
   Hydrogen peroxide + L-Methionine => H2O + L-methionine-R-sulfoxide  (cytosol)
   Genes: none (spontaneous)

12. L-methionine-R-sulfoxide reductase, EC 1.8.4.14
   L-methionine-R-sulfoxide + Reduced thioredoxin => H2O + L-Methionine + Oxidized thioredoxin  (cytosol)
   Genes: WP_025351418.1

13. Methionine synthase, EC 2.1.1.13
   5-Methyltetrahydrofolate + L-Homocysteine => H+ + L-Methionine + 5,6,7,8-Tetrahydrofolate  (cytosol)
   Genes: WP_025349612.1

14. Homoserine O-succinyltransferase, EC 2.3.1.46
   L-Homoserine + Succinyl-CoA => Coenzyme A + O-Succinyl-L-homoserine  (cytosol)

15. O-succinylhomoserine lyase (L-cysteine), EC 2.5.1.48
   L-Cysteine + O-Succinyl-L-homoserine => L-Cystathionine + H+ + Succinate  (cytosol)
   Genes: WP_025352647.1 and WP_025353262.1

16. O succinylhomoserine lyase  elimination   reversible, EC 4.2.99.9
   H2O + O-Succinyl-L-homoserine => 2-Oxobutanoate + H+ + Ammonium + Succinate  (cytosol)
   Genes: WP_025352647.1 and WP_025353262.1

Subsystem: Methionine Metabolism